A KEGG organism pathway
Organism: Azotobacter vinelandii DJ (Prokaryotes > Bacteria > other Gammaproteobacteria > Azotobacter)
Genes are placed on KEGG's reference pathway by orthology. The organism may not use every step.

[Genes]
* eexF (Avin_16260): Type I secretion outer membrane protein [K12340]
* Avin_29100: type II and III secretion system protein [K02453]
* gspD (Avin_16070): general secretion pathway protein D [K02453]
* Avin_16160: type II secretion system protein [K02455]
* gspF (Avin_28630): Type II secretion system protein F [K02455]
* gspG1 (Avin_28620): General secretion pathway protein G [K02456]
* Avin_29080: general secretion pathway protein G [K02456]
* Avin_29090: general secretion pathway protein G [K02456]
* Avin_16140: type II secretion system protein [K02456]
* gspG2 (Avin_16150): General secretion pathway protein G [K02456]
* Avin_16130: hypothetical protein [K02458]
* Avin_16120: hypothetical protein [K02459]
* Avin_16110: hypothetical protein [K02460]
* Avin_04840: Bacterial type II secretion system protein E [K02454; EC 7.4.2.8]
* gspE (Avin_16170): type II secretion system protein E, GspE [K02454; EC 7.4.2.8]
* Avin_29150: type II secretion system protein E [K02454; EC 7.4.2.8]
* secD (Avin_40460): SecD membrane export protein [K03072]
* secF (Avin_40450): SecF protein [K03074]
* secE (Avin_06100): preprotein translocase, SecE subunit [K03073]
* secG (Avin_42850): Preprotein translocase SecG subunit [K03075]
* secY (Avin_06450): Sec-dependent preprotein translocase, SecY subunit [K03076]
* yajC (Avin_40470): preprotein translocase, YajC subunit [K03210]
* Avin_52450: inner membrane protein, translocase subunit YidC [K03217]
* secA (Avin_13340): preprotein translocase, SecA subunit [K03070; EC 7.4.2.8]
* ftsY (Avin_48100): signal recognition particle-docking protein FtsY [K03110]
* secB (Avin_04700): protein-export chaperone SecB [K03071]
* ffh (Avin_39570): signal recognition particle protein [K03106; EC 3.6.5.4]
* tatA (Avin_45460): Twin-arginine translocation protein [K03116]
* tatB (Avin_45470): twin arginine-targeting protein translocase [K03117]
* tatC (Avin_45480): twin arginine-targeting protein translocase [K03118]
* Avin_35740: TRAG family bacterial conjugation protein [K03205; EC 7.4.2.8]
* Avin_50870: Rhs element Vgr protein [K11904]
* Avin_26600: Rhs element Vgr protein [K11904]
* Avin_50820: DUF796 family protein [K11903]
* Avin_26740: conserved hypothetical protein [K11906]
* Avin_26710: conserved hypothetical protein [K11891]
* Avin_50760: conserved hypothetical protein [K11891]
* Avin_50770: conserved hypothetical protein [K11892]
* Avin_26720: OmpA/MotB domain protein [K11892]
* Avin_26610: ClpA/B-type protease [K11907]
* Avin_50860: AAA ATPase [K11907]
* Avin_52050: ppkA-related protein [K11912; EC 2.7.11.1]

Name of this pathway: Bacterial secretion system - Azotobacter vinelandii DJ
KEGG pathway avn03070
Class: Environmental Information Processing > Membrane transport
